Organism: Populus trichocarpa
Source: MapMan bin assignment (PLAZA 5.0)

Genes assigned to this bin (1):
- LOC18096306 (ent-kaurene oxidase, chloroplastic)

MapMan bin: Phytohormone action > gibberellin > biosynthesis > ent-kaurenoic acid oxidase
Identifier: 11.6.1.4
Parent bin: Phytohormone action > gibberellin > biosynthesis
